A KEGG organism pathway
Organism: Massilia forsythiae (Prokaryotes > Bacteria > Betaproteobacteria > Massilia)
Derived from the reference map by orthology, which does not show that the pathway is active here.
Only part of this genome's gene assignments is listed here.

[Genes]
* ligA (HH212_18260): NAD-dependent DNA ligase LigA [K01972; EC 6.5.1.2]
* polA (HH212_04080): DNA polymerase I [K02335; EC 2.7.7.7]
* HH212_04100: UvrD-helicase domain-containing protein [K03657; EC 5.6.2.4]
* HH212_17870: ATP-dependent helicase [K03657; EC 5.6.2.4]
* uvrB (HH212_15570): excinuclease ABC subunit B [K03702]
* uvrC (HH212_16935): excinuclease ABC subunit C [K03703]
* mfd (HH212_23470): transcription-repair coupling factor [K03723; EC 5.6.2.4]
* HH212_25055: ATP-dependent DNA helicase [K10844; EC 5.6.2.3]

The pathway described above: Nucleotide excision repair - Massilia forsythiae
KEGG pathway mfy03420
Class: Genetic Information Processing > Replication and repair
